Glycine biosynthesis in Ammonifex thiophilus

Class: Amino-acid biosynthesis. Proteins placed by automatic annotation (unreviewed entries).

Sub-pathway: glycine from L-serine
Step 1 of 1: glycine hydroxymethyltransferase (EC 2.1.2.1). Genes: glyA (DXX99_00230, A0A3D8P6P0)
  (6R)-5,10-methylene-5,6,7,8-tetrahydrofolate + glycine + H2O = (6S)-5,6,7,8-tetrahydrofolate + L-serine [RHEA:15481]
